One subsystem of EMBL GEMs Kutzneria albida DSM 43870, a genome-scale metabolic model of Kutzneria albida DSM 43870: 11 reactions and 18 genes.
The model file names no subsystems; reactions are grouped by the subsystem or pathway that their identifiers have in BiGG, VMH, KEGG or MetaCyc, so a group may be only a fragment of its pathway.

1. Alanyl aminopeptidase (cys-gly), EC 3.4.13.18
   Cys-Gly + H2O -> L-Cysteine + Glycine  (cytosol)
   Genes: WP_025354574.1 or WP_025355113.1 or WP_025355500.1

2. Cysteine synthase  Thiosulfate, EC 2.5.1.47, 2.5.1.49, 4.2.99.8
   O-Acetyl-L-serine + Reduced thioredoxin + Thiosulfate <-> Acetate + L-Cysteine + H+ + Sulfite + Oxidized thioredoxin  (cytosol)
   Genes: WP_081789224.1

3. Cysteine Desulfhydrase, EC 4.4.1.8
   L-Cysteine + H2O -> Hydrogen sulfide + Ammonium + Pyruvate  (cytosol)
   Genes: WP_025355393.1 or WP_042220756.1

4. Cysteine synthase, EC 2.5.1.65
   O-Acetyl-L-serine + Hydrogen sulfide -> Acetate + L-Cysteine + H+  (cytosol)
   Genes: WP_025354853.1 or WP_025358219.1 or WP_025359417.1 or WP_025361470.1 or WP_025361592.1 or WP_081789224.1

5. Cysteine synthase, EC 2.5.1.47, 2.5.1.65
   O-Acetyl-L-serine + Hydrogen sulfide -> Acetate + L-Cysteine  (cytosol)
   Genes: WP_081789224.1

6. Sulfate adenyltransferase, EC 2.7.7.4
   ATP + GTP + H2O + Sulfate -> Adenosine 5'-phosphosulfate + GDP + Phosphate + Diphosphate  (cytosol)
   Genes: WP_025361384.1 or (WP_025355260.1 and WP_025355261.1)

7. Adenylyl-sulfate kinase, EC 2.7.1.25
   Adenosine 5'-phosphosulfate + ATP -> ADP + H+ + 3'-Phosphoadenylyl sulfate  (cytosol)
   Genes: WP_025355260.1 and WP_025355261.1

8. Phosphoadenylyl-sulfate reductase (thioredoxin), EC 1.8.4.8
   3'-Phosphoadenylyl sulfate + Reduced thioredoxin -> 2 H+ + Adenosine 3',5'-bisphosphate + Sulfite + Oxidized thioredoxin  (cytosol)
   Genes: WP_025353730.1 or WP_025355262.1 or WP_025358674.1

9. 3',5'-bisphosphate nucleotidase, EC 3.1.3.7
   H2O + Adenosine 3',5'-bisphosphate -> AMP + Phosphate  (cytosol)

10. Serine O-acetyltransferase, EC 2.3.1.30
   Acetyl-CoA + L-Serine <-> O-Acetyl-L-serine + CoA  (cytosol)
   Genes: WP_025357196.1

11. O-acetyl-L-serine sulfhydrylase, EC 2.5.1.47
   O-Acetyl-L-serine + Thiosulfate -> Acetate + S-Sulfo-L-cysteine  (cytosol)
   Genes: WP_025359417.1 or WP_081789224.1

Subsystem: Cysteine Metabolism